Type IV secretion system in Aminobacter aminovorans KCTC 2477

Genome GCF_001605015.1 (Alphaproteobacteria); 10 of 18 orthologous groups present.

- VirB2, Type IV secretion/DNA transfer system pilin VirB2/TrbC (COG3838): AA2016_RS25540 (WP_067965093.1, 110 aa), AA2016_RS31905 (WP_067969593.1, 123 aa), AA2016_RS32540 (WP_067970017.1, 123 aa), AA2016_RS32565 (WP_083948947.1, 117 aa)
- VirB4, Type IV secretion system ATPase VirB4 (COG3451): AA2016_RS25550 (WP_067965097.1, 818 aa), AA2016_RS31895 (WP_067969586.1, 825 aa), AA2016_RS32530 (WP_067970011.1, 818 aa), AA2016_RS32575 (WP_067970078.1, 818 aa)
- VirB9, Type IV secretion/DNA transfer system protein VirB9/TraO/TrbG/CagX (COG3504): AA2016_RS25575 (WP_067965104.1, 326 aa), AA2016_RS31870 (WP_083948931.1, 283 aa), AA2016_RS32505 (WP_067970067.1, 275 aa), AA2016_RS32600 (WP_083948948.1, 279 aa)
- VirB10, Type IV secretion/DNA transfer system protein VirB10/TraF (COG2948): AA2016_RS25580 (WP_067965106.1, 382 aa), AA2016_RS31860 (WP_067969563.1, 434 aa), AA2016_RS32495 (WP_067969994.1, 434 aa), AA2016_RS32610 (WP_067970091.1, 434 aa)
- VirD2, Type IV secretion/DNA transfer system DNA endonuclease (relaxase) VirD2 (COG3843): AA2016_RS25510 (WP_067967027.1, 587 aa)
- VirD4, Type IV secretion/DNA transfer system ATPase VirD4/TraG/TraD (COG3505): AA2016_RS25515 (WP_067965084.1, 660 aa), AA2016_RS30520 (WP_067968877.1, 641 aa), AA2016_RS32375 (WP_067969933.1, 641 aa), AA2016_RS33070 (WP_067970325.1, 643 aa)
- TraF, Type IV secretion/DNA transfer system protease TraF (COG4959): AA2016_RS25480 (WP_067965074.1, 181 aa), AA2016_RS30545 (WP_067968894.1, 176 aa), AA2016_RS32395 (WP_067969945.1, 176 aa), AA2016_RS33050 (WP_067970314.1, 176 aa)
- TrbD, Type IV secretion/DNA transfer system protein TrbD, VirB3/TrbD family (COG5268): AA2016_RS25545 (WP_067965095.1, 87 aa), AA2016_RS31900 (WP_067969590.1, 99 aa), AA2016_RS32535 (WP_067970014.1, 103 aa), AA2016_RS32570 (WP_067970075.1, 99 aa)
- TrbF, Type IV secretion/DNA transfer system protein TrbF, VirB8/TrbF family (COG3701): AA2016_RS25570 (WP_067965102.1, 229 aa), AA2016_RS31875 (WP_067969568.1, 220 aa), AA2016_RS32510 (WP_067970000.1, 220 aa), AA2016_RS32595 (WP_067970086.1, 220 aa)
- TrbL, Type IV secretion/DNA transfer system protein TrbL, VirB6//TrbL family (COG3846): AA2016_RS25565 (WP_067965101.1, 449 aa), AA2016_RS31880 (WP_067969571.1, 396 aa), AA2016_RS32515 (WP_067970002.1, 395 aa), AA2016_RS32590 (WP_067970083.1, 395 aa)
Not found in this genome: VirB1 (COG6031), VirB3 (COG3702), VirB5 (COG6032), VirB6 (COG3704), VirB7 (COG6033), VirB8 (COG3736), VirB11 (COG0630), VirJ (COG3946)
